Receptor: PLXNA1
Organism: Pan troglodytes

Ligands in cell-cell communication lists:
- SEMA3A: listed by ConnectomeDB2025; inferred from the human pair; PMID 10520994, 11239433
- SEMA3F: listed by ConnectomeDB2025; inferred from the human pair; PMID 11239433, 26156437
- SEMA3G: listed by ConnectomeDB2025; inferred from the human pair; PMID 32365351
- SEMA5A: listed by ConnectomeDB2025; inferred from the human pair; PMID 25313870, 26633812
- SEMA6C: listed by ConnectomeDB2025; inferred from the human pair; PMID 17145500, 22632726
- SEMA6D: listed by ConnectomeDB2025; inferred from the human pair; PMID 14977921, 17145500, 22632726
- SLIT1: listed by ConnectomeDB2025; inferred from the human pair; PMID 25485759
- SLIT2: listed by ConnectomeDB2025; inferred from the human pair; PMID 25485759
- SLIT3: listed by ConnectomeDB2025; inferred from the human pair; PMID 25485759, 39386533